AGORA2 Salmonella enterica subsp enterica serovar Typhimurium ATCC 14028, a genome-scale metabolic model of Salmonella enterica subsp enterica serovar Typhimurium ATCC 14028: subsystems with one or two reactions

Carbon fixation pathways in prokaryotes
- 3-hydroxypropanoyl-CoA(4-) ⇌ H2O + acryloyl-CoA(4-) in the cytosol. 3-Hydroxypropionyl-CoA hydro-lyase, encoded by Salmonella_enterica_subsp_enterica_serovar_Typhimurium_ATCC_14028.fna.RAST.CDS.4749 or Salmonella_enterica_subsp_enterica_serovar_Typhimurium_ATCC_14028.fna.RAST.CDS.2578.

Methane metabolism
- formaldehyde + D-ribulose 5-phosphate(2-) ⇌ D-arabino-6-Phospho-hex-3-ulose in the cytosol. D-arabino-3-Hexulose 6-phosphate formaldehyde-lyase (EC 4.1.2.43), encoded by Salmonella_enterica_subsp_enterica_serovar_Typhimurium_ATCC_14028.fna.RAST.CDS.1165.
- D-arabino-6-Phospho-hex-3-ulose ⇌ D-Fructose 6-phosphate in the cytosol. 6-phospho-3-hexuloisomerase (EC 5.3.1.27), encoded by Salmonella_enterica_subsp_enterica_serovar_Typhimurium_ATCC_14028.fna.RAST.CDS.1164.

Phosphonate and phosphinate metabolism
- (2-Aminoethyl)phosphonate + Pyruvate → L-alanine + Phosphonoacetaldehyde in the cytosol. 2 aminoethylphosphonate pyruvate transaminase (EC 2.6.1.37), encoded by Salmonella_enterica_subsp_enterica_serovar_Typhimurium_ATCC_14028.fna.RAST.CDS.3652.

Aminobenzoate degradation
- Benzamide + H2O → benzoate + Ammonium in the cytosol. Acylamide aminohydrolase (EC 3.5.1.4), encoded by Salmonella_enterica_subsp_enterica_serovar_Typhimurium_ATCC_14028.fna.RAST.CDS.3446 or Salmonella_enterica_subsp_enterica_serovar_Typhimurium_ATCC_14028.fna.RAST.CDS.3784.

Transport, extracellular
- Benzamide [extracellular space] ⇌ Benzamide [periplasm]. Benzamide diffusion extracellular to periplasm, no gene assigned.

Biosynthesis of siderophore group nonribosomal peptides
- H2O + Isochorismate → 2,3-Dihydro-2,3-dihydroxybenzoate + Pyruvate in the cytosol. isochorismatase (EC 3.3.2.1), encoded by Salmonella_enterica_subsp_enterica_serovar_Typhimurium_ATCC_14028.fna.RAST.CDS.3482.
- 2,3-Dihydro-2,3-dihydroxybenzoate + NAD+ ⇌ 2,3-Dihydroxybenzoate + H+ + NADH in the cytosol. 2,3-dihydro-2,3-dihydroxybenzoate dehydrogenase (EC 1.3.1.28), encoded by Salmonella_enterica_subsp_enterica_serovar_Typhimurium_ATCC_14028.fna.RAST.CDS.3481.

Nucleotide sugar metabolism
- dTTP + D-Glucose 1-phosphate + H+ → dTDP-glucose(2-) + Diphosphate in the cytosol. Glucose-1-Phosphate Thymidylyltransferase (EC 2.7.7.24), encoded by Salmonella_enterica_subsp_enterica_serovar_Typhimurium_ATCC_14028.fna.RAST.CDS.2269 or Salmonella_enterica_subsp_enterica_serovar_Typhimurium_ATCC_14028.fna.RAST.CDS.4805.
- dTDP-glucose(2-) → dTDP-4-dehydro-6-deoxy-alpha-D-glucose(2-) + H2O in the cytosol. DTDPglucose 4, 6-Dehydratase (EC 4.2.1.46), encoded by Salmonella_enterica_subsp_enterica_serovar_Typhimurium_ATCC_14028.fna.RAST.CDS.2271 or Salmonella_enterica_subsp_enterica_serovar_Typhimurium_ATCC_14028.fna.RAST.CDS.4806.

tRNA Charging
- L-Glutamyl-tRNA(Glu) + H+ + NADPH → L-Glutamate 1-semialdehyde + NADP+ + tRNA (Glu) in the cytosol. glutamyl-tRNA reductase (EC 1.2.1.70), encoded by Salmonella_enterica_subsp_enterica_serovar_Typhimurium_ATCC_14028.fna.RAST.CDS.1870.
- ATP + L-glutamate + tRNA (Glu) → AMP + L-Glutamyl-tRNA(Glu) + Diphosphate in the cytosol. Glutamyl-tRNA synthetase (EC 6.1.1.17), encoded by Salmonella_enterica_subsp_enterica_serovar_Typhimurium_ATCC_14028.fna.RAST.CDS.2608.

Miscellaneous
- CO2 + H2O ⇌ H+ + Bicarbonate in the cytosol. Carboxylic Acid Dissociation (EC 4.2.1.1), encoded by Salmonella_enterica_subsp_enterica_serovar_Typhimurium_ATCC_14028.fna.RAST.CDS.5001 or Salmonella_enterica_subsp_enterica_serovar_Typhimurium_ATCC_14028.fna.RAST.CDS.3927.

Drug metabolism
- ATP [cytosol] + H2O [cytosol] + potassium [periplasm] → ADP [cytosol] + H+ [periplasm] + potassium [cytosol] + phosphate [cytosol]. H+/K+ Gastric/Non-Gastric P-ATPase And ABC ATPase, periplasmatic (EC 3.6.3.10, 3.6.3.12), no gene assigned.
- 2 H+ [periplasm] + NADH [cytosol] + NADP+ [cytosol] → 2 H+ [cytosol] + NAD+ [cytosol] + NADPH [cytosol]. NAD(P) transhydrogenase, periplasmatic (EC 1.6.1.1), no gene assigned.

Squalene and cholesterol synthesis
- Isopentenyl diphosphate ⇌ Dimethylallyl diphosphate in the cytosol. Isopentenyl-Diphosphate D-Isomerase (EC 5.3.3.2), encoded by Salmonella_enterica_subsp_enterica_serovar_Typhimurium_ATCC_14028.fna.RAST.CDS.849.

Aminophosphonate metabolism
- H2O + Phosphonoacetaldehyde → Acetaldehyde + phosphate in the cytosol. phosphonoacetaldehyde hydrolase (EC 3.11.1.1), encoded by Salmonella_enterica_subsp_enterica_serovar_Typhimurium_ATCC_14028.fna.RAST.CDS.3651.

Oxidative phosphorylation
- H2O + Diphosphate → H+ + 2 phosphate in the cytosol. Inorganic Diphosphatase (EC 3.6.1.1), encoded by Salmonella_enterica_subsp_enterica_serovar_Typhimurium_ATCC_14028.fna.RAST.CDS.4310.

Lipoate metabolism
- ATP + Lipoate ⇌ lipoyl-AMP(1-) + Diphosphate in the cytosol. RE1944 (EC 2.3.1.65), encoded by Salmonella_enterica_subsp_enterica_serovar_Typhimurium_ATCC_14028.fna.RAST.CDS.4135 or Salmonella_enterica_subsp_enterica_serovar_Typhimurium_ATCC_14028.fna.RAST.CDS.4136.

Selenoamino acid metabolism
- ATP + H2O + Selenide → AMP + phosphate + Selenophosphate in the cytosol. Selenophosphate Synthase (EC 2.7.9.3), encoded by Salmonella_enterica_subsp_enterica_serovar_Typhimurium_ATCC_14028.fna.RAST.CDS.1370.

Naphthalene degradation
- Naphthyl-2-methyl-succinic acid + Succinyl-CoA ⇌ Naphthyl-2-methyl-succinyl-CoA + Succinate in the cytosol. Acetyl-CoA:acetoacetyl-CoA transferase, alpha subunit (EC 2.8.3.8) (EC 2.8.3.-), encoded by Salmonella_enterica_subsp_enterica_serovar_Typhimurium_ATCC_14028.fna.RAST.CDS.1435 and Salmonella_enterica_subsp_enterica_serovar_Typhimurium_ATCC_14028.fna.RAST.CDS.1435.